Clusters of the STRING functional association network
Organism: Ixodes scapularis

Mixed, incl. Paired amphipathic helix, and Suppressor of white apricot: B7P933_IXOSC, B7PKW4_IXOSC, B7PLI4_IXOSC, B7PUY5_IXOSC, B7Q0K7_IXOSC, B7QG31_IXOSC
Uncharacterized: B7P0M3_IXOSC, B7P7Z0_IXOSC, B7P834_IXOSC, B7P9V7_IXOSC, B7PDE8_IXOSC, B7PDR2_IXOSC, B7PEC5_IXOSC, B7PHK2_IXOSC, B7PHX4_IXOSC, B7PM13_IXOSC, B7PSJ9_IXOSC, B7PXF3_IXOSC, B7PXF7_IXOSC, B7PY85_IXOSC, B7Q1U0_IXOSC, B7Q1V1_IXOSC, B7Q5M0_IXOSC, B7Q9Z9_IXOSC, B7QC24_IXOSC, B7QE83_IXOSC, B7QG05_IXOSC, B7QHR5_IXOSC, B7QI93_IXOSC, B7QI95_IXOSC, B7QIY0_IXOSC, B7QJE9_IXOSC, B7QL91_IXOSC, B7QL92_IXOSC, B7QLJ2_IXOSC, B7QLV7_IXOSC, B7QMK1_IXOSC
Uncharacterized: B7P0M3_IXOSC, B7P7Z0_IXOSC, B7P834_IXOSC, B7P9V7_IXOSC, B7PDE8_IXOSC, B7PDR2_IXOSC, B7PEC5_IXOSC, B7PHK2_IXOSC, B7PM13_IXOSC, B7PSJ9_IXOSC, B7PXF3_IXOSC, B7PXF7_IXOSC, B7PY85_IXOSC, B7Q1U0_IXOSC, B7Q5M0_IXOSC, B7QC24_IXOSC, B7QG05_IXOSC, B7QHR5_IXOSC, B7QIY0_IXOSC, B7QJE9_IXOSC, B7QL91_IXOSC, B7QL92_IXOSC, B7QLJ2_IXOSC, B7QMK1_IXOSC
Signal recognition particle: B7P7M2_IXOSC, B7PYD4_IXOSC, B7Q1Q7_IXOSC, B7Q3G1_IXOSC, B7QAY0_IXOSC
Uncharacterized: B7P0M3_IXOSC, B7P7Z0_IXOSC, B7P834_IXOSC, B7P9V7_IXOSC, B7PDR2_IXOSC, B7PEC5_IXOSC, B7PHK2_IXOSC, B7PM13_IXOSC, B7PXF3_IXOSC, B7PXF7_IXOSC, B7PY85_IXOSC, B7Q1U0_IXOSC, B7QC24_IXOSC, B7QG05_IXOSC, B7QHR5_IXOSC, B7QJE9_IXOSC, B7QL91_IXOSC, B7QL92_IXOSC, B7QLJ2_IXOSC
Uncharacterized: B7P7Z0_IXOSC, B7P9V7_IXOSC, B7PDR2_IXOSC, B7PEC5_IXOSC, B7PM13_IXOSC, B7PXF3_IXOSC, B7Q1U0_IXOSC, B7QC24_IXOSC, B7QG05_IXOSC, B7QHR5_IXOSC, B7QJE9_IXOSC, B7QL91_IXOSC, B7QLJ2_IXOSC
Uncharacterized: B7PXF3_IXOSC, B7Q1U0_IXOSC, B7QC24_IXOSC, B7QL91_IXOSC, B7QLJ2_IXOSC
Uncharacterized: B7P7Z0_IXOSC, B7P9V7_IXOSC, B7PDR2_IXOSC, B7PEC5_IXOSC, B7QG05_IXOSC, B7QHR5_IXOSC
Zinc finger C2H2 superfamily: B7P0V5_IXOSC, B7P1R7_IXOSC, B7P1R8_IXOSC, B7P259_IXOSC, B7P4Z6_IXOSC, B7P5L0_IXOSC, B7P645_IXOSC, B7P6S6_IXOSC, B7P6U9_IXOSC, B7P762_IXOSC, B7P7I2_IXOSC, B7P8H0_IXOSC, B7P8H1_IXOSC, B7P8H3_IXOSC, B7PCN9_IXOSC, B7PCY8_IXOSC, B7PE65_IXOSC, B7PGK5_IXOSC, B7PGK6_IXOSC, B7PGK7_IXOSC, B7PGN3_IXOSC, B7PH98_IXOSC, B7PHV9_IXOSC, B7PJ02_IXOSC, B7PLZ3_IXOSC, B7PMF7_IXOSC, B7PMJ0_IXOSC, B7PMW1_IXOSC, B7PQE5_IXOSC, B7PRS2_IXOSC, B7PTA8_IXOSC, B7PTC6_IXOSC, B7PUI0_IXOSC, B7PVM2_IXOSC, B7PVM4_IXOSC, B7PVM5_IXOSC, B7PVM6_IXOSC, B7PWK6_IXOSC, B7PX14_IXOSC, B7PZ42_IXOSC, B7PZ99_IXOSC, B7Q1Q4_IXOSC, B7Q2E6_IXOSC, B7Q354_IXOSC, B7Q3S6_IXOSC, B7Q5X5_IXOSC, B7Q6N8_IXOSC, B7Q9J9_IXOSC, B7Q9L6_IXOSC, B7QAQ6_IXOSC, B7QC86_IXOSC, B7QCI0_IXOSC, B7QDL7_IXOSC, B7QDM0_IXOSC, B7QDM5_IXOSC, B7QFK0_IXOSC, B7QHW9_IXOSC, B7QMV4_IXOSC
Zinc finger C2H2 superfamily: B7P0V5_IXOSC, B7P1R7_IXOSC, B7P259_IXOSC, B7P4Z6_IXOSC, B7P5L0_IXOSC, B7P645_IXOSC, B7P6S6_IXOSC, B7P6U9_IXOSC, B7P762_IXOSC, B7P7I2_IXOSC, B7P8H0_IXOSC, B7P8H1_IXOSC, B7P8H3_IXOSC, B7PCN9_IXOSC, B7PCY8_IXOSC, B7PE65_IXOSC, B7PGK5_IXOSC, B7PGN3_IXOSC, B7PH98_IXOSC, B7PHV9_IXOSC, B7PJ02_IXOSC, B7PLZ3_IXOSC, B7PMF7_IXOSC, B7PMJ0_IXOSC, B7PMW1_IXOSC, B7PQE5_IXOSC, B7PRS2_IXOSC, B7PTA8_IXOSC, B7PTC6_IXOSC, B7PUI0_IXOSC, B7PVM2_IXOSC, B7PVM4_IXOSC, B7PVM5_IXOSC, B7PVM6_IXOSC, B7PWK6_IXOSC, B7PX14_IXOSC, B7PZ42_IXOSC, B7PZ99_IXOSC, B7Q354_IXOSC, B7Q3S6_IXOSC, B7Q5X5_IXOSC, B7Q6N8_IXOSC, B7Q9J9_IXOSC, B7Q9L6_IXOSC, B7QAQ6_IXOSC, B7QCI0_IXOSC, B7QDL7_IXOSC, B7QDM0_IXOSC, B7QDM5_IXOSC, B7QFK0_IXOSC, B7QHW9_IXOSC, B7QMV4_IXOSC
Zinc finger C2H2 superfamily: B7P0V5_IXOSC, B7P1R7_IXOSC, B7P259_IXOSC, B7P4Z6_IXOSC, B7P645_IXOSC, B7P6U9_IXOSC, B7P762_IXOSC, B7P8H0_IXOSC, B7P8H1_IXOSC, B7P8H3_IXOSC, B7PCN9_IXOSC, B7PCY8_IXOSC, B7PE65_IXOSC, B7PGN3_IXOSC, B7PH98_IXOSC, B7PHV9_IXOSC, B7PJ02_IXOSC, B7PLZ3_IXOSC, B7PMF7_IXOSC, B7PMW1_IXOSC, B7PQE5_IXOSC, B7PRS2_IXOSC, B7PTA8_IXOSC, B7PTC6_IXOSC, B7PVM2_IXOSC, B7PVM4_IXOSC, B7PVM5_IXOSC, B7PVM6_IXOSC, B7PWK6_IXOSC, B7PX14_IXOSC, B7PZ42_IXOSC, B7Q354_IXOSC, B7Q3S6_IXOSC, B7Q5X5_IXOSC, B7Q6N8_IXOSC, B7Q9L6_IXOSC, B7QAQ6_IXOSC, B7QCI0_IXOSC, B7QDL7_IXOSC, B7QDM0_IXOSC, B7QDM5_IXOSC, B7QFK0_IXOSC, B7QHW9_IXOSC, B7QMV4_IXOSC
Zinc finger C2H2 superfamily: B7P0V5_IXOSC, B7P1R7_IXOSC, B7P4Z6_IXOSC, B7P645_IXOSC, B7P6U9_IXOSC, B7P8H0_IXOSC, B7P8H1_IXOSC, B7P8H3_IXOSC, B7PCN9_IXOSC, B7PCY8_IXOSC, B7PE65_IXOSC, B7PH98_IXOSC, B7PHV9_IXOSC, B7PJ02_IXOSC, B7PLZ3_IXOSC, B7PMF7_IXOSC, B7PMW1_IXOSC, B7PQE5_IXOSC, B7PTA8_IXOSC, B7PTC6_IXOSC, B7PVM2_IXOSC, B7PVM4_IXOSC, B7PVM5_IXOSC, B7PWK6_IXOSC, B7PX14_IXOSC, B7PZ42_IXOSC, B7Q354_IXOSC, B7Q5X5_IXOSC, B7Q6N8_IXOSC, B7Q9L6_IXOSC, B7QAQ6_IXOSC, B7QDL7_IXOSC, B7QDM5_IXOSC, B7QFK0_IXOSC, B7QMV4_IXOSC
Zinc finger C2H2 superfamily: B7P0V5_IXOSC, B7P1R7_IXOSC, B7P4Z6_IXOSC, B7P645_IXOSC, B7P8H0_IXOSC, B7P8H1_IXOSC, B7P8H3_IXOSC, B7PCN9_IXOSC, B7PCY8_IXOSC, B7PE65_IXOSC, B7PH98_IXOSC, B7PHV9_IXOSC, B7PJ02_IXOSC, B7PLZ3_IXOSC, B7PQE5_IXOSC, B7PTA8_IXOSC, B7PTC6_IXOSC, B7PVM2_IXOSC, B7PVM4_IXOSC, B7PVM5_IXOSC, B7PWK6_IXOSC, B7PX14_IXOSC, B7Q354_IXOSC, B7Q6N8_IXOSC, B7Q9L6_IXOSC, B7QAQ6_IXOSC, B7QDM5_IXOSC, B7QFK0_IXOSC, B7QMV4_IXOSC
Zinc finger C2H2 superfamily: B7P1R7_IXOSC, B7P4Z6_IXOSC, B7P645_IXOSC, B7P8H0_IXOSC, B7P8H1_IXOSC, B7P8H3_IXOSC, B7PCN9_IXOSC, B7PCY8_IXOSC, B7PHV9_IXOSC, B7PJ02_IXOSC, B7PLZ3_IXOSC, B7PQE5_IXOSC, B7PTA8_IXOSC, B7PTC6_IXOSC, B7PVM4_IXOSC, B7PX14_IXOSC, B7Q354_IXOSC, B7Q6N8_IXOSC, B7QAQ6_IXOSC, B7QDM5_IXOSC
Zinc finger C2H2 superfamily: B7P4Z6_IXOSC, B7P8H0_IXOSC, B7P8H1_IXOSC, B7PCN9_IXOSC, B7PLZ3_IXOSC, B7PQE5_IXOSC, B7PTA8_IXOSC, B7PTC6_IXOSC, B7PX14_IXOSC, B7Q354_IXOSC, B7Q6N8_IXOSC, B7QAQ6_IXOSC, B7QDM5_IXOSC
Zinc finger C2H2 superfamily: B7P8H0_IXOSC, B7P8H1_IXOSC, B7PLZ3_IXOSC, B7PX14_IXOSC, B7Q6N8_IXOSC
Zinc finger C2H2 superfamily: B7P645_IXOSC, B7P8H3_IXOSC, B7PHV9_IXOSC, B7PJ02_IXOSC, B7PVM4_IXOSC
Zinc finger C2H2 superfamily: B7P0V5_IXOSC, B7PH98_IXOSC, B7PVM5_IXOSC, B7PWK6_IXOSC, B7QMV4_IXOSC
Ski complex, and eRF1 domain 3: B7PI22_IXOSC, B7PVL7_IXOSC, B7QAP9_IXOSC, B7QCK3_IXOSC, B7QFE6_IXOSC
Zinc finger C2H2 superfamily: B7P259_IXOSC, B7PGN3_IXOSC, B7PVM6_IXOSC, B7QCI0_IXOSC, B7QDM0_IXOSC, B7QHW9_IXOSC
Zinc finger C2H2 superfamily: B7P7I2_IXOSC, B7PGK5_IXOSC, B7PMJ0_IXOSC, B7PUI0_IXOSC, B7Q9J9_IXOSC
Zinc finger C2H2 superfamily: B7P1R8_IXOSC, B7PGK6_IXOSC, B7PGK7_IXOSC, B7Q1Q4_IXOSC, B7Q2E6_IXOSC, B7QC86_IXOSC
Zinc finger C2H2 superfamily: B7P6S8_IXOSC, B7PQD8_IXOSC, B7PRL8_IXOSC, B7QGP8_IXOSC, B7QHU3_IXOSC
Mixed, incl. Negative regulation of protein import into nucleus, and HBS1-like protein, N-terminal domain superfamily: B7P1E1_IXOSC, B7P1R9_IXOSC, B7PE87_IXOSC, B7PJA6_IXOSC, B7PNE9_IXOSC, B7PXK1_IXOSC
NAB family, and Zinc finger: B7PC09_IXOSC, B7PH96_IXOSC, B7PW65_IXOSC, B7Q2D2_IXOSC, B7Q2D3_IXOSC
Eukaryotic 43S preinitiation complex, and Eukaryotic translation initiation factor 4F complex: B7P162_IXOSC, B7P163_IXOSC, B7P1Y8_IXOSC, B7P2T8_IXOSC, B7P5C4_IXOSC, B7P6T0_IXOSC, B7PKD6_IXOSC, B7PLA6_IXOSC, B7PLR5_IXOSC, B7PMU0_IXOSC, B7PNS0_IXOSC, B7PTK2_IXOSC, B7PUC5_IXOSC, B7PXJ0_IXOSC, B7PYZ6_IXOSC, B7Q0X5_IXOSC, B7Q355_IXOSC, B7Q358_IXOSC, B7Q361_IXOSC, B7Q362_IXOSC, B7Q5G0_IXOSC, B7Q8P7_IXOSC, B7Q942_IXOSC, B7QBH2_IXOSC, B7QH73_IXOSC, B7QI53_IXOSC, B7QII6_IXOSC, B7QJN6_IXOSC, B7QL68_IXOSC, B7QMM9_IXOSC, Q4PMD2_IXOSC
Zinc finger C2H2 superfamily: B7P1S1_IXOSC, B7P6U7_IXOSC, B7P7J3_IXOSC, B7PAK2_IXOSC, B7PXE0_IXOSC, B7PY00_IXOSC, B7QE27_IXOSC
Zinc finger C2H2 superfamily: B7P2G2_IXOSC, B7P868_IXOSC, B7P8H4_IXOSC, B7PME0_IXOSC, B7PQ69_IXOSC, B7PQP5_IXOSC, B7Q104_IXOSC, B7Q4A0_IXOSC, B7QGF2_IXOSC, B7QJW9_IXOSC
Zinc finger C2H2 superfamily: B7P8H4_IXOSC, B7PME0_IXOSC, B7PQ69_IXOSC, B7QGF2_IXOSC, B7QJW9_IXOSC
Eukaryotic 43S preinitiation complex: B7P163_IXOSC, B7P1Y8_IXOSC, B7P2T8_IXOSC, B7P6T0_IXOSC, B7PKD6_IXOSC, B7PNS0_IXOSC, B7PUC5_IXOSC, B7PYZ6_IXOSC, B7Q0X5_IXOSC, B7Q355_IXOSC, B7Q5G0_IXOSC, B7Q8P7_IXOSC, B7QH73_IXOSC, B7QII6_IXOSC, B7QJN6_IXOSC, B7QL68_IXOSC, Q4PMD2_IXOSC
Zinc finger C2H2 superfamily: B7P8G9_IXOSC, B7PII8_IXOSC, B7PJ03_IXOSC, B7PQ65_IXOSC, B7PVN1_IXOSC
Zinc finger C2H2 superfamily: B7P1M5_IXOSC, B7P235_IXOSC, B7P3D2_IXOSC, B7P4W1_IXOSC, B7P5G8_IXOSC, B7PCA3_IXOSC, B7PDD9_IXOSC, B7PDM0_IXOSC, B7PGN2_IXOSC, B7PTR8_IXOSC, B7PUJ6_IXOSC, B7PVK3_IXOSC, B7PVM3_IXOSC, B7PVM7_IXOSC, B7PVM8_IXOSC, B7PVM9_IXOSC, B7PY10_IXOSC, B7PYM2_IXOSC, B7PYS7_IXOSC, B7Q2L0_IXOSC, B7Q4N1_IXOSC, B7Q923_IXOSC, B7QAR1_IXOSC, B7QAS2_IXOSC, B7QC10_IXOSC, B7QL03_IXOSC, B7QLL9_IXOSC
Zinc finger C2H2 superfamily: B7P1M5_IXOSC, B7P4W1_IXOSC, B7P5G8_IXOSC, B7PCA3_IXOSC, B7PDD9_IXOSC, B7PTR8_IXOSC, B7PVK3_IXOSC, B7PVM3_IXOSC, B7PVM7_IXOSC, B7PVM9_IXOSC, B7PY10_IXOSC, B7PYM2_IXOSC, B7Q2L0_IXOSC, B7Q4N1_IXOSC, B7Q923_IXOSC, B7QAR1_IXOSC, B7QAS2_IXOSC, B7QC10_IXOSC, B7QL03_IXOSC, B7QLL9_IXOSC
Zinc finger C2H2 superfamily: B7P4W1_IXOSC, B7P5G8_IXOSC, B7PCA3_IXOSC, B7PTR8_IXOSC, B7PVK3_IXOSC, B7PVM3_IXOSC, B7PVM7_IXOSC, B7PVM9_IXOSC, B7PY10_IXOSC, B7PYM2_IXOSC, B7Q4N1_IXOSC, B7Q923_IXOSC, B7QAR1_IXOSC, B7QL03_IXOSC, B7QLL9_IXOSC
Eukaryotic translation initiation factor 3 complex: B7P1Y8_IXOSC, B7P2T8_IXOSC, B7P6T0_IXOSC, B7PKD6_IXOSC, B7PNS0_IXOSC, B7PYZ6_IXOSC, B7Q355_IXOSC, B7Q5G0_IXOSC, B7Q8P7_IXOSC, B7QH73_IXOSC, B7QJN6_IXOSC
Zinc finger, double-stranded RNA binding, and Zinc finger C2H2 superfamily: B7P4W1_IXOSC, B7PCA3_IXOSC, B7PTR8_IXOSC, B7PVM3_IXOSC, B7PVM7_IXOSC, B7PY10_IXOSC, B7PYM2_IXOSC, B7QAR1_IXOSC, B7QL03_IXOSC, B7QLL9_IXOSC
Zinc finger, double-stranded RNA binding, and Zinc finger C2H2 superfamily: B7PCA3_IXOSC, B7PVM3_IXOSC, B7PY10_IXOSC, B7QL03_IXOSC, B7QLL9_IXOSC
Zinc finger C2H2 superfamily: B7P4W1_IXOSC, B7PTR8_IXOSC, B7PVM7_IXOSC, B7PYM2_IXOSC, B7QAR1_IXOSC
Eukaryotic translation initiation factor 3 complex: B7P2T8_IXOSC, B7P6T0_IXOSC, B7PKD6_IXOSC, B7PYZ6_IXOSC, B7Q355_IXOSC
DNA-binding transcription repressor activity, RNA polymerase II-specific, and Zinc finger C2H2 superfamily: B7PKH9_IXOSC, B7PQ68_IXOSC, B7PYS9_IXOSC, B7QAR2_IXOSC, B7QAR4_IXOSC
